Organism: Fusarium oxysporum f. sp. raphani 54005. Proteins placed by automatic annotation (unreviewed entries).

Sub-pathway: L-tryptophan from chorismate
Step 4 of 5: indole-3-glycerol-phosphate synthase (EC 4.1.1.48); phosphoribosylanthranilate isomerase (EC 5.3.1.24); anthranilate synthase (EC 4.1.3.27). Genes: FOQG_03793 (X0CW38)
  1-(2-carboxyphenylamino)-1-deoxy-D-ribulose 5-phosphate + H(+) = (1S,2R)-1-C-(indol-3-yl)glycerol 3-phosphate + CO2 + H2O [RHEA:23476]
  N-(5-phospho-beta-D-ribosyl)anthranilate = 1-(2-carboxyphenylamino)-1-deoxy-D-ribulose 5-phosphate [RHEA:21540]
  chorismate + L-glutamine = anthranilate + pyruvate + L-glutamate + H(+) [RHEA:21732]
Step 5 of 5: tryptophan synthase (EC 4.2.1.20). Genes: FOQG_11173 (X0BRY7), FOQG_05162 (X0CFD9)
  (1S,2R)-1-C-(indol-3-yl)glycerol 3-phosphate + L-serine = D-glyceraldehyde 3-phosphate + L-tryptophan + H2O [RHEA:10532]

Pathway: L-tryptophan biosynthesis (amino-acid biosynthesis) in Fusarium oxysporum f. sp. raphani 54005.
